S-adenosyl-L-methionine biosynthesis in Parastagonospora nodorum SN15

Class: Amino-acid biosynthesis. Proteins placed by automatic annotation (unreviewed entries).

Sub-pathway: S-adenosyl-L-methionine from L-methionine
Step 1 of 1: methionine adenosyltransferase (EC 2.5.1.6). Genes: JI435_097210 (A0A7U2EQW5)
  L-methionine + ATP + H2O = S-adenosyl-L-methionine + phosphate + diphosphate [RHEA:21080]

Not placed at a step:
Other members. Genes: JI435_112270 (A0A7U2I8R8)
